Clusters of the STRING functional association network
Organism: Acinetobacter guillouiae

Fic/DOC family: GCA_000829655_00097, GCA_000829655_02884, AS4_02100, AS4_08750, AS4_09610
Mixed, incl. DNA restriction-modification system, and HsdM N-terminal domain: GCA_000829655_00161, GCA_000829655_00162, GCA_000829655_00163, GCA_000829655_00166, GCA_000829655_01764, GCA_000829655_01999, GCA_000829655_02881, GCA_000829655_03582, GCA_000829655_03583, GCA_000829655_04598, AS4_09830
HsdM N-terminal domain, and DNA translocase activity: GCA_000829655_00161, GCA_000829655_00162, GCA_000829655_00163, GCA_000829655_00166, GCA_000829655_02881
Mixed, incl. Bacteriocin immunity, and Cell surface: cbrC, AS4_20410, AS4_20420, AS4_20430, AS4_20440, AS4_20450
Mixed, incl. Cro/C1-type helix-turn-helix domain, and SOS response associated peptidase-like: GCA_000829655_00113, GCA_000829655_00114, GCA_000829655_00115, GCA_000829655_00116, AS4_28530, GCA_000829655_00235, GCA_000829655_00236, GCA_000829655_00267, GCA_000829655_00268, hicB, AS4_21070, AS4_21080, AS4_12780, AS4_12770
Cro/C1-type helix-turn-helix domain, and Phosphorylation: GCA_000829655_00267, GCA_000829655_00268, AS4_21070, AS4_21080, AS4_12780, AS4_12770
Mixed, incl. Regulation of cell division, and Pfam phage integrase family: GCA_000829655_00269, GCA_000829655_00270, GCA_000829655_00271, GCA_000829655_00272, GCA_000829655_00273, GCA_000829655_00274
Mixed, incl. Toxin-antitoxin complex, and NAD+ nucleosidase activity: GCA_000829655_00252, GCA_000829655_00253, GCA_000829655_00254, GCA_000829655_00255, GCA_000829655_00256, GCA_000829655_01474, GCA_000829655_01475, GCA_000829655_01476, AS4_37440, GCA_000829655_01633, AS4_07600, AS4_07610, AS4_07620, AS4_07630, AS4_07640, AS4_07650
Mixed, incl. Toxin-antitoxin complex, and DDE transposase sub-family: GCA_000829655_00252, GCA_000829655_00253, GCA_000829655_00254, GCA_000829655_00255, GCA_000829655_00256, GCA_000829655_01474, GCA_000829655_01475, GCA_000829655_01476, AS4_37440, GCA_000829655_01633, AS4_07600
Mixed, incl. Regulation of growth, and RNA catabolic process: GCA_000829655_01474, GCA_000829655_01475, GCA_000829655_01476, AS4_37440, GCA_000829655_01633, AS4_07600
Toxin-antitoxin complex, and DDE transposase sub-family: GCA_000829655_00252, GCA_000829655_00253, GCA_000829655_00254, GCA_000829655_00255, GCA_000829655_00256
Mixed, incl. NAD+ nucleosidase activity: AS4_07610, AS4_07620, AS4_07630, AS4_07640, AS4_07650
Mostly uncharacterized, incl. DNA-sulfur modification-associated, and Phosphoadenosine phosphosulfate reductase family: GCA_000829655_00056, AS4_28820, GCA_000829655_00058, AS4_28830, GCA_000829655_00060, GCA_000829655_00061, GCA_000829655_00062, GCA_000829655_00063, GCA_000829655_00064, GCA_000829655_00195, GCA_000829655_00196, GCA_000829655_00237, GCA_000829655_00239, GCA_000829655_00240, GCA_000829655_00241, AS4_11460, AS4_24580, AS4_24570, AS4_35840, AS4_35850, csgG, GCA_000829655_03001, GCA_000829655_03002, GCA_000829655_03003, GCA_000829655_03004, GCA_000829655_03005, GCA_000829655_03006, AS4_18150, AS4_18180, AS4_18190, AS4_18200, AS4_18890, AS4_18900
Mostly uncharacterized, incl. DNA-sulfur modification-associated, and Peptidase M48: GCA_000829655_00195, GCA_000829655_00196, GCA_000829655_00237, GCA_000829655_00239, GCA_000829655_00240, GCA_000829655_00241, AS4_11460, AS4_24580, AS4_24570, AS4_35840, AS4_35850, csgG, GCA_000829655_03001, GCA_000829655_03002, GCA_000829655_03003, GCA_000829655_03004, GCA_000829655_03005, GCA_000829655_03006, AS4_18150, AS4_18180, AS4_18190, AS4_18200, AS4_18890, AS4_18900
Mostly uncharacterized, incl. DNA-sulfur modification-associated, and TTHA1013/TTHA0281-like: GCA_000829655_00195, GCA_000829655_00196, GCA_000829655_00237, GCA_000829655_00239, AS4_11460, AS4_24580, AS4_24570, AS4_35840, AS4_35850, csgG, GCA_000829655_03001, GCA_000829655_03002, GCA_000829655_03003, GCA_000829655_03004, GCA_000829655_03005, GCA_000829655_03006
Mixed, incl. Cro/C1-type helix-turn-helix domain, and Outer membrane-bounded periplasmic space: GCA_000829655_00195, GCA_000829655_00196, GCA_000829655_00239, AS4_24580, AS4_24570, AS4_35840, AS4_35850, csgG
Mixed, incl. DNA-sulfur modification-associated, and AAA domain: GCA_000829655_03001, GCA_000829655_03002, GCA_000829655_03003, GCA_000829655_03004, GCA_000829655_03005
Septum digestion after cytokinesis, and Tail specific protease: prc, AS4_38150, AS4_01700, AS4_01690, AS4_02850, AS4_16930, AS4_18240
Mixed, incl. DnaB-like helicase C terminal domain, and Protein phosphatase 2A homologues, catalytic domain.: AS4_28820, GCA_000829655_00058, AS4_28830, GCA_000829655_00060, GCA_000829655_00063, GCA_000829655_00064
Mixed, incl. SOS response, and Glutamate-cysteine ligase activity: GCA_000829655_00233, GCA_000829655_00275, GCA_000829655_00276, AS4_30940, GCA_000829655_00734, AS4_24050, AS4_24060, AS4_24070, AS4_24080, GCA_000829655_00835, umuC, GCA_000829655_00992, GCA_000829655_00993, GCA_000829655_00994, GCA_000829655_01369, GCA_000829655_01370, AS4_28270, GCA_000829655_01372, GCA_000829655_01373, AS4_28280, umuD, AS4_29320, AS4_26600, GCA_000829655_02334, AS4_26590, AS4_26580, AS4_26570, AS4_26560, AS4_26550, AS4_26190, AS4_01940, AS4_01930, AS4_01920, dinB, AS4_00810
Mixed, incl. SOS response, and Single-stranded DNA binding: GCA_000829655_00233, GCA_000829655_00275, GCA_000829655_00276, AS4_24050, AS4_24060, AS4_24070, AS4_24080, umuC, GCA_000829655_00992, GCA_000829655_00993, GCA_000829655_00994, GCA_000829655_01369, GCA_000829655_01370, AS4_28270, GCA_000829655_01372, GCA_000829655_01373, AS4_28280, umuD, AS4_26190, AS4_01940, AS4_01930, AS4_01920, dinB
Mixed, incl. SOS response, and Single-stranded DNA binding: GCA_000829655_00233, GCA_000829655_00275, GCA_000829655_00276, AS4_24050, AS4_24060, AS4_24070, AS4_24080, umuC, GCA_000829655_00992, GCA_000829655_00993, GCA_000829655_00994, GCA_000829655_01369, GCA_000829655_01370, AS4_28270, GCA_000829655_01372, GCA_000829655_01373, AS4_28280, umuD
SOS response, and SOS response associated peptidase (SRAP): GCA_000829655_00233, GCA_000829655_00275, GCA_000829655_00276, AS4_24050, AS4_24060, AS4_24070, AS4_24080, umuC, GCA_000829655_00992, GCA_000829655_00993, GCA_000829655_00994, umuD
Mixed, incl. Domain of unknown function (DUF4113), and LexA-like: GCA_000829655_00233, GCA_000829655_00276, umuC, GCA_000829655_00992, GCA_000829655_00993, GCA_000829655_00994, umuD
Mixed, incl. DNA damage sensor activity: GCA_000829655_01370, AS4_28270, GCA_000829655_01372, GCA_000829655_01373, AS4_28280
Mixed, incl. UmuC domain, and Drug resistance transporter EmrB-like: AS4_26190, AS4_01940, AS4_01930, AS4_01920, dinB
Mixed, incl. Glutamate-cysteine ligase activity, and WYL domain: AS4_30940, GCA_000829655_00734, AS4_26600, GCA_000829655_02334, AS4_26590, AS4_26580, AS4_26570, AS4_26560, AS4_26550, AS4_00810
Glutamate-cysteine ligase activity, and Transglutaminase-like: GCA_000829655_02334, AS4_26590, AS4_26580, AS4_26570, AS4_26560
Mostly uncharacterized, incl. TerD domain, and Von Willebrand factor, type A: AS4_29000, AS4_28990, GCA_000829655_00037, GCA_000829655_00038, GCA_000829655_00039, GCA_000829655_00040, GCA_000829655_00041, GCA_000829655_00042, GCA_000829655_00138, GCA_000829655_00139, GCA_000829655_00142, GCA_000829655_00143, GCA_000829655_00144, GCA_000829655_00145, GCA_000829655_00146, GCA_000829655_00147, GCA_000829655_00148, GCA_000829655_00149, GCA_000829655_00150, GCA_000829655_00151, GCA_000829655_00152, GCA_000829655_00153, GCA_000829655_00180, GCA_000829655_00181, GCA_000829655_00182, GCA_000829655_00183, GCA_000829655_00184, terZ, AS4_22020, AS4_22030, AS4_22040, AS4_22050, terD, terA, AS4_22080, AS4_22090, AS4_22100, AS4_22110, AS4_22120, AS4_22130, AS4_22140, AS4_22150, AS4_22160, AS4_22170, AS4_22180, AS4_01970, AS4_01960
Mixed, incl. TerD domain, and Von Willebrand factor, type A: AS4_29000, AS4_28990, GCA_000829655_00037, GCA_000829655_00038, GCA_000829655_00039, GCA_000829655_00040, GCA_000829655_00041, GCA_000829655_00042, GCA_000829655_00138, GCA_000829655_00139, GCA_000829655_00142, GCA_000829655_00143, GCA_000829655_00144, GCA_000829655_00145, GCA_000829655_00146, GCA_000829655_00147, GCA_000829655_00148, GCA_000829655_00149, GCA_000829655_00150, GCA_000829655_00151, GCA_000829655_00152, GCA_000829655_00153, terZ, AS4_22020, AS4_22030, AS4_22040, AS4_22050, terD, terA, AS4_22080, AS4_22090, AS4_22100, AS4_22110, AS4_22120, AS4_22130, AS4_22140, AS4_22150, AS4_22160, AS4_22170, AS4_22180, AS4_01970, AS4_01960
Mixed, incl. TerD domain, and Von Willebrand factor, type A: GCA_000829655_00138, GCA_000829655_00139, GCA_000829655_00142, GCA_000829655_00143, GCA_000829655_00144, GCA_000829655_00145, GCA_000829655_00146, GCA_000829655_00147, GCA_000829655_00148, GCA_000829655_00149, GCA_000829655_00150, GCA_000829655_00151, GCA_000829655_00152, GCA_000829655_00153, terZ, AS4_22020, AS4_22030, AS4_22040, AS4_22050, terD, terA, AS4_22080, AS4_22090, AS4_22100, AS4_22110, AS4_22120, AS4_22130, AS4_22140, AS4_22150, AS4_22160, AS4_22170, AS4_22180, AS4_01970, AS4_01960
Mixed, incl. TerD domain, and Von Willebrand factor, type A: terZ, AS4_22020, AS4_22030, AS4_22040, AS4_22050, terD, terA, AS4_22080, AS4_22090, AS4_22100, AS4_22110, AS4_22120, AS4_22130, AS4_22140, AS4_22150, AS4_22160, AS4_22170, AS4_22180
Mixed, incl. TerD domain, and Cysteine-type peptidase activity: terZ, AS4_22020, AS4_22030, AS4_22040, AS4_22050, terD, terA, AS4_22080, AS4_22090, AS4_22100, AS4_22110, AS4_22120
Mixed, incl. Cysteine-type peptidase activity, and Nucleoside salvage: AS4_22080, AS4_22090, AS4_22100, AS4_22110, AS4_22120
Mixed, incl. Translation regulation, and Leucyltransferase activity: GCA_000829655_00231, hfq, AS4_35160, aat, ate, ihfB, AS4_20030, clpS, clpA, AS4_26030, csrA, ihfA
Von Willebrand factor, type A, and Protein kinase domain: AS4_22130, AS4_22140, AS4_22150, AS4_22160, AS4_22170, AS4_22180
Mixed, incl. Leucyltransferase activity, and Clp amino terminal domain, pathogenicity island component: AS4_35160, aat, ate, AS4_20030, clpS, clpA
Mostly uncharacterized, incl. DNA alkylation, and Transposase activity: GCA_000829655_00138, GCA_000829655_00139, GCA_000829655_00142, GCA_000829655_00143, GCA_000829655_00144, GCA_000829655_00145, GCA_000829655_00146, GCA_000829655_00147, GCA_000829655_00148, GCA_000829655_00149, GCA_000829655_00150, GCA_000829655_00151, GCA_000829655_00152, GCA_000829655_00153
Uncharacterized: GCA_000829655_00143, GCA_000829655_00144, GCA_000829655_00145, GCA_000829655_00146, GCA_000829655_00147, GCA_000829655_00148
Uncharacterized: AS4_29000, AS4_28990, GCA_000829655_00037, GCA_000829655_00038, GCA_000829655_00039
